Organism: Rattus norvegicus (translated from human by orthology)
Modification: phosphorylation

Substrates and sites (the sources may list a subunit or partner of the modifying enzyme):
Ctnnb1: Tyr142 [PhosphoSite, REACH, Sparser; PMID 22558232, 33605517]
[this protein]: Tyr641 [HPRD, KEA, PhosphoSite, RLIMS-P, SIGNOR, phosphoELM; PMID 11294897, 19901323, 8754806]; Tyr642 [BEL-Large-Corpus, HPRD, KEA, PhosphoSite, SIGNOR, phosphoELM; PMID 11294897, 19901323, 8754806]
Glo1: Tyr136 [SIGNOR; PMID 34838714]
Plcg1: Tyr771 [KEA; PMID 12601080, 15144186, 15592455, 16038803, 1689310, 1708307, 7682059, 8657103]; Tyr783 [KEA, REACH; PMID 12601080, 16038803, 16126727, 16153436, 1689310, 1708307, 7682059, 8657103, 8885868, 29030113]; Tyr1253 [KEA; PMID 12601080, 15144186, 1689310, 17081983, 1708307, 7682059, 8885868]
Stat1: Tyr701 [HPRD, KEA, PhosphoSite, REACH, RLIMS-P, SIGNOR, phosphoELM; PMID 10918587, 11294897, 11839738, 12637327, 12817007, 15322115, 7543024, 7657660, 7690989, 10748192, 10982844, 11152457, 11438544, 7592750, 9355737, 19088846, 29030113]
Stat3: Tyr705 [HPRD, KEA, PhosphoSite, REACH, SIGNOR, phosphoELM; PMID 10918587, 11294897, 11350938, 11940572, 12244095, 12576423, 12626508, 14551213, 16497976, 17016520, 17389395, 19901323, 8626374, 11429593, 11850821, 15592455, 8272872, 9083098, 9305919, 9566874, 9582023, 29030113]

Enzyme: Fgfr3